One subsystem of EMBL GEMs Kushneria avicenniae DSM 23439, a genome-scale metabolic model of Kushneria avicenniae DSM 23439: 3 reactions and 3 genes.
The model file names no subsystems; reactions are grouped by the subsystem or pathway that their identifiers have in BiGG, VMH, KEGG or MetaCyc, so a group may be only a fragment of its pathway.

1. Choline dehydrogenase, EC 1.1.1.1
   Choline + NAD+ -> Betaine aldehyde + H+ + NADH  (cytosol)
   Genes: WP_090135409.1

2. D amino acid oxidase, EC 1.4.3.3
   D-Alanine + H2O + O2 -> Hydrogen peroxide + Ammonium + Pyruvate  (cytosol)
   Genes: WP_090132519.1

3. G glutamyltransferase, EC 2.3.2.2
   L-Alanine + Reduced glutathione -> Cys-Gly + 5 L Glutamyl L alanine  (cytosol)
   Genes: WP_090135451.1

Genes: WP_090135409.1, WP_090132519.1, WP_090135451.1

Subsystem: Other Amino Acid Metabolism